# Protein homeostasis > ubiquitin-proteasome system > 26S proteasome > 20S core particle

Organism: Elaeis guineensis
Source: MapMan bin assignment (PLAZA 5.0)

Protein homeostasis > ubiquitin-proteasome system > 26S proteasome > 20S core particle > alpha-type components (14):
p5.00_sc00210_p0015, p5.00_sc00094_p0055, p5.00_sc00318_p0008, p5.00_sc00035_p0174, p5.00_sc00013_p0181, p5.00_sc00036_p0196, p5.00_sc00036_p0065, p5.00_sc00014_p0072, p5.00_sc00017_p0092, p5.00_sc00036_p0032, p5.00_sc00035_p0126, p5.00_sc00365_p0008, p5.00_sc00103_p0073, p5.00_sc00080_p0065

Protein homeostasis > ubiquitin-proteasome system > 26S proteasome > 20S core particle > beta-type components (14):
- p5.00_sc00013_p0044
- p5.00_sc00019_p0074
- p5.00_sc00034_p0163
- p5.00_sc00038_p0093
- p5.00_sc00044_p0080
- p5.00_sc00060_p0096
- p5.00_sc00062_p0062
- p5.00_sc00077_p0036
- p5.00_sc00095_p0040
- p5.00_sc00110_p0001
- p5.00_sc00151_p0067
- p5.00_sc00169_p0003
- p5.00_sc00249_p0006
- p5.00_sc00313_p0006

Identifier: 19.2.5.1
Parent bin: Protein homeostasis > ubiquitin-proteasome system > 26S proteasome
Child terms with annotated genes: Protein homeostasis > ubiquitin-proteasome system > 26S proteasome > 20S core particle > alpha-type components (14); Protein homeostasis > ubiquitin-proteasome system > 26S proteasome > 20S core particle > beta-type components (14)
